Organism: Rosa chinensis. Proteins placed by automatic annotation (unreviewed entries).

Member: cytochrome-c oxidase (EC 7.1.1.9). Genes: RchiOBHm_MTg0498791 (A0A2P6P134), RchiOBHm_MTg0498781 (A0A2P6P138), RchiOBHm_Chr6g0256731 (A0A2P6PM73)
  4 Fe(II)-[cytochrome c] + O2 + 8 H(+)(in) = 4 Fe(III)-[cytochrome c] + 2 H2O + 4 H(+)(out) [RHEA:11436]

Pathway: oxidative phosphorylation (energy metabolism) in Rosa chinensis.
